Selenocysteinyl-tRNA(Sec) biosynthesis in Ellagibacter isourolithinifaciens

Class: Aminoacyl-tRNA biosynthesis. Proteins placed by automatic annotation (unreviewed entries).

Sub-pathway: L-seryl-tRNA(Sec) from L-serine and tRNA(Sec)
Step 1 of 1: serine--tRNA ligase (EC 6.1.1.11). Genes: serS (F8C90_04075, A0A6N6NNP0)
  tRNA(Ser) + L-serine + ATP = L-seryl-tRNA(Ser) + AMP + diphosphate + H(+) [RHEA:12292]
  tRNA(Sec) + L-serine + ATP = L-seryl-tRNA(Sec) + AMP + diphosphate + H(+) [RHEA:42580]

Sub-pathway: selenocysteinyl-tRNA(Sec) from L-seryl-tRNA(Sec) (bacterial route)
Step 1 of 1: L-seryl-tRNA(Sec) selenium transferase (EC 2.9.1.1). Genes: selA (F8C90_02645, A0A6N6NTB2)
  L-seryl-tRNA(Sec) + selenophosphate + H(+) = L-selenocysteinyl-tRNA(Sec) + phosphate [RHEA:22728]
